# Coenzyme metabolism > molybdenum cofactor biosynthesis > molybdopterin biosynthesis > molybdopterin synthase complex > sulfur carrier component CNX7

Organism: Cucumis sativus
Source: MapMan bin assignment (MapMan store resource 536)

Genes assigned to this bin (1):
- csav3_5g039950

Identifier: 7.1.2.2.2
Parent bin: Coenzyme metabolism > molybdenum cofactor biosynthesis > molybdopterin biosynthesis > molybdopterin synthase complex
